CTP biosynthesis via salvage pathway in Ramazzottius varieornatus

Class: Pyrimidine metabolism. Proteins placed by automatic annotation (unreviewed entries).

Sub-pathway: CTP from cytidine
Step 1 of 3: uridine/cytidine kinase (EC 2.7.1.48). Genes: RvY_04298-1 (RvY_04298, A0A1D1UUQ7)
  cytidine + ATP = CMP + ADP + H(+) [RHEA:24674]
  uridine + ATP = UMP + ADP + H(+) [RHEA:16825]
